Menaquinone biosynthesis in Vibrio furnissii

Class: Quinol/quinone metabolism. Proteins placed by automatic annotation (unreviewed entries).

Sub-pathway: menaquinol from 1,4-dihydroxy-2-naphthoate
Step 1 of 2: 1,4-dihydroxy-2-naphthoate polyprenyltransferase (EC 2.5.1.74). Genes: menA (AMR76_08370, A0A0Q2RR46)
  an all-trans-polyprenyl diphosphate + 1,4-dihydroxy-2-naphthoate + H(+) = a 2-demethylmenaquinol + CO2 + diphosphate [RHEA:26478]
Step 2 of 2: demethylmenaquinone methyltransferase (EC 2.1.1.163); 2-methoxy-6-polyprenyl-1,4-benzoquinol methylase (EC 2.1.1.201). Genes: ubiE (AMR76_16550, A0A0Q2XUS5)
  a 2-demethylmenaquinol + S-adenosyl-L-methionine = a menaquinol + S-adenosyl-L-homocysteine + H(+) [RHEA:42640]
  a 2-methoxy-6-(all-trans-polyprenyl)benzene-1,4-diol + S-adenosyl-L-methionine = a 5-methoxy-2-methyl-3-(all-trans-polyprenyl)benzene-1,4-diol + S-adenosyl-L-homocysteine + H(+) [RHEA:28286]

Not placed at a step:
Member: o-succinylbenzoate synthase (EC 4.2.1.113). Genes: menC (AMR76_10590, A0A0Q2N2M8)
  (1R,6R)-6-hydroxy-2-succinyl-cyclohexa-2,4-diene-1-carboxylate = 2-succinylbenzoate + H2O [RHEA:10196]
Member: isochorismate synthase (EC 5.4.4.2). Genes: menF (AMR76_10570, A0A0Q2XZF5)
  chorismate = isochorismate [RHEA:18985]
Member: 2-succinyl-5-enolpyruvyl-6-hydroxy-3-cyclohexene-1-carboxylic-acid synthase (EC 2.2.1.9). Genes: menD (AMR76_10575, A0A0Q2R0T0)
  isochorismate + 2-oxoglutarate + H(+) = 5-enolpyruvoyl-6-hydroxy-2-succinyl-cyclohex-3-ene-1-carboxylate + CO2 [RHEA:25593]
Member: 2-succinyl-6-hydroxy-2,4-cyclohexadiene-1-carboxylate synthase (EC 4.2.99.20). Genes: menH (AMR76_10580, A0A0Q2RP35)
  5-enolpyruvoyl-6-hydroxy-2-succinyl-cyclohex-3-ene-1-carboxylate = (1R,6R)-6-hydroxy-2-succinyl-cyclohexa-2,4-diene-1-carboxylate + pyruvate [RHEA:25597]
Member: 1,4-dihydroxy-2-naphthoyl-CoA synthase (EC 4.1.3.36). Genes: menB (AMR76_10585, A0A0Q2N1W2)
  2-succinylbenzoyl-CoA + H(+) = 1,4-dihydroxy-2-naphthoyl-CoA + H2O [RHEA:26562]
